Caprolactam degradation - Spirosoma oryzicola
KEGG pathway soq00930
Organism: Spirosoma oryzicola (Prokaryotes > Bacteria > Bacteroidota > Spirosoma)
Genes are placed on KEGG's reference pathway by orthology. The organism may not use every step.
Class: Metabolism > Xenobiotics biodegradation and metabolism

## Reactions
epsilon-Caprolactone => 6-Hydroxyhexanoic acid. epsilon-Caprolactone + H2O <=> 6-Hydroxyhexanoic acid (R03751, EC 3.1.1.17). Catalysed by gluconolactonase: LQ777_00490, LQ777_07295, LQ777_13725, LQ777_19715, LQ777_20090.
5-Carboxy-2-pentenoyl-CoA => (3S)-3-Hydroxyadipyl-CoA. 5-Carboxy-2-pentenoyl-CoA + H2O <=> (3S)-3-Hydroxyadipyl-CoA (R06942, EC 4.2.1.17). Catalysed by 3-hydroxyacyl-CoA dehydrogenase / enoyl-CoA hydratase / 3-hydroxybutyryl-CoA epimerase: LQ777_21430.
(3S)-3-Hydroxyadipyl-CoA => 3-Oxoadipyl-CoA. (3S)-3-Hydroxyadipyl-CoA + NAD+ <=> 3-Oxoadipyl-CoA + NADH + H+ (R06941, EC 1.1.1.35). Catalysed by 3-hydroxyacyl-CoA dehydrogenase / enoyl-CoA hydratase / 3-hydroxybutyryl-CoA epimerase: LQ777_21430.
